DTMP biosynthesis via salvage pathway in Pelagibacterium halotolerans B2

Class: Pyrimidine metabolism. Proteins placed by automatic annotation (unreviewed entries).

Sub-pathway: dTMP from thymine
Step 1 of 2: thymidine phosphorylase (EC 2.4.2.4); pyrimidine-nucleoside phosphorylase (EC 2.4.2.2). Genes: deoA (KKY_28, G4RFR2)
  thymidine + phosphate = 2-deoxy-alpha-D-ribose 1-phosphate + thymine [RHEA:16037]
